Proteasome - Rhodococcus ruber
KEGG pathway rrz03050
Organism: Rhodococcus ruber (Prokaryotes > Bacteria > Actinomycetota > Rhodococcus)
Genes are placed on KEGG's reference pathway by orthology. The organism may not use every step.
Class: Genetic Information Processing > Folding, sorting and degradation

Genes
arc (CS378_03480): proteasome ATPase [K13527]
prcA (CS378_03505): proteasome subunit alpha [K03432; EC 3.4.25.1]
prcB (CS378_03500): proteasome subunit beta [K03433; EC 3.4.25.1]
